Organism: Cellulomonas cellasea. Proteins placed by automatic annotation (unreviewed entries).

Sub-pathway: (S)-allantoin from urate
Step 1 of 3: factor independent urate hydroxylase (EC 1.7.3.3). Genes: CCE01nite_00120 (A0A4Y3KQ59)
  urate + O2 + H2O = 5-hydroxyisourate + H2O2 [RHEA:21368]

Pathway: urate degradation (purine metabolism) in Cellulomonas cellasea.
